Glycolysis in Fontibacillus phaseoli

Class: Carbohydrate degradation. Proteins placed by automatic annotation (unreviewed entries).

Sub-pathway: D-glyceraldehyde 3-phosphate and glycerone phosphate from D-glucose
Step 2 of 4: glucose-6-phosphate isomerase (EC 5.3.1.9). Genes: pgi (DFP94_103131, A0A369BIK7)
  alpha-D-glucose 6-phosphate = beta-D-fructose 6-phosphate [RHEA:11816]
Step 3 of 4: 6-phosphofructokinase (EC 2.7.1.11). Genes: pfkA (DFP94_102483, A0A369BMA3)
  beta-D-fructose 6-phosphate + ATP = beta-D-fructose 1,6-bisphosphate + ADP + H(+) [RHEA:16109]

Sub-pathway: D-glyceraldehyde 3-phosphate from glycerone phosphate
Step 1 of 1: triose-phosphate isomerase (EC 5.3.1.1). Genes: tpiA (DFP94_10666, A0A369BAI3)
  D-glyceraldehyde 3-phosphate = dihydroxyacetone phosphate [RHEA:18585]

Sub-pathway: pyruvate from D-glyceraldehyde 3-phosphate
Step 2 of 5: phosphoglycerate kinase (EC 2.7.2.3). Genes: pgk (DFP94_10665, A0A369BAI1)
  (2R)-3-phosphoglycerate + ATP = (2R)-3-phospho-glyceroyl phosphate + ADP [RHEA:14801]
Step 3 of 5: phosphoglycerate mutase (2,3-diphosphoglycerate-dependent) (EC 5.4.2.11); phosphoglycerate mutase (2,3-diphosphoglycerate-independent) (EC 5.4.2.12). Genes: gpmI (DFP94_10667, A0A369BFR0), gpmA (DFP94_102127, A0A369BIH0)
  (2R)-2-phosphoglycerate = (2R)-3-phosphoglycerate [RHEA:15901]
Step 4 of 5: phosphopyruvate hydratase (EC 4.2.1.11). Genes: eno (DFP94_10668, A0A369BB24)
  (2R)-2-phosphoglycerate = phosphoenolpyruvate + H2O [RHEA:10164]
Step 5 of 5: pyruvate kinase (EC 2.7.1.40). Genes: DFP94_12113 (A0A369AVD7), DFP94_10913 (A0A369B6Z4)
  pyruvate + ATP = phosphoenolpyruvate + ADP + H(+) [RHEA:18157]
